UDP-N-acetyl-alpha-D-glucosamine biosynthesis in Pieris macdunnoughi

Class: Nucleotide-sugar biosynthesis. Proteins placed by automatic annotation (unreviewed entries).

Sub-pathway: N-acetyl-alpha-D-glucosamine 1-phosphate from alpha-D-glucosamine 6-phosphate (route I)
Step 1 of 2: glucosamine-phosphate N-acetyltransferase (EC 2.3.1.4). Genes: PMACD_LOCUS12104 (A0A821VLF7)
  D-glucosamine 6-phosphate + acetyl-CoA = N-acetyl-D-glucosamine 6-phosphate + CoA + H(+) [RHEA:10292]
Step 2 of 2: phosphoacetylglucosamine mutase (EC 5.4.2.3). Genes: PMACD_LOCUS3989 (A0A821PNF0)
  N-acetyl-alpha-D-glucosamine 1-phosphate = N-acetyl-D-glucosamine 6-phosphate [RHEA:23804]
